Organism: Mus musculus
Source: Rat Genome Database disease ontology annotations
Evidence codes: ISO sequence orthology

Genes annotated directly (1):
- Pmpca (peptidase (mitochondrial processing) alpha): ISO from ClinVar PMID:25741868

Disease: Paralytic Ectropion
Eversion of the EYELID caused by paralysis of the FACIAL NERVE or palsy from loss of MUSCLE TONUS of the orbicularis oculi.
Identifier: DOID:9006329
Parent terms: is a ectropion; is a facial nerve disease
